Organism: Mycolicibacterium insubricum. Proteins placed by automatic annotation (unreviewed entries).

Sub-pathway: sn-glycerol 3-phosphate from glycerol
Step 1 of 1: glycerol kinase (EC 2.7.1.30). Genes: glpK (BST26_19820, A0A1X0CWG9)
  glycerol + ATP = sn-glycerol 3-phosphate + ADP + H(+) [RHEA:21644]

Pathway: glycerol degradation via glycerol kinase pathway (polyol metabolism) in Mycolicibacterium insubricum.
